Organism: Gluconobacter wancherniae NBRC 103581. Proteins placed by automatic annotation (unreviewed entries).

Sub-pathway: (R)-pantoate from 3-methyl-2-oxobutanoate
Step 1 of 2: 3-methyl-2-oxobutanoate hydroxymethyltransferase (EC 2.1.2.11). Genes: panB (GWA01_22100, A0A511B1W3)
  (6R)-5,10-methylene-5,6,7,8-tetrahydrofolate + 3-methyl-2-oxobutanoate + H2O = 2-dehydropantoate + (6S)-5,6,7,8-tetrahydrofolate [RHEA:11824]

Sub-pathway: (R)-pantothenate from (R)-pantoate and beta-alanine
Step 1 of 1: pantoate--beta-alanine ligase (AMP-forming) (EC 6.3.2.1). Genes: panC (GWA01_03530, A0A511AZ56)
  (R)-pantoate + beta-alanine + ATP = (R)-pantothenate + AMP + diphosphate + H(+) [RHEA:10912]

Pathway: (R)-pantothenate biosynthesis (cofactor biosynthesis) in Gluconobacter wancherniae NBRC 103581.
